MapMan bin: 8 > 1 > 1 > 3
Species: Solanum tuberosum
Database: MapMan bin assignment (Mercator4 v7, UniTato)
Identifier: 8.1.1.3
Parent bin: Secondary metabolism > terpenoid biosynthesis > mevalonate (MVA) pathway

Genes assigned to this bin (4):
Soltu.DM.02G022190, Soltu.DM.02G004910, Soltu.DM.03G003200, Soltu.DM.04G038040
